Hydrogen sulfide biosynthesis in Nostocoides jenkinsii Ben 74

Class: Sulfur metabolism. Proteins placed by automatic annotation (unreviewed entries).

Sub-pathway: sulfite from sulfate
Step 1 of 3: sulfate adenylyltransferase (EC 2.7.7.4). Genes: cysD (BN13_350011, A0A077MEF7)
  sulfate + ATP + H(+) = adenosine 5'-phosphosulfate + diphosphate [RHEA:18133]
Step 1 of 3: sulfate adenylyltransferase (EC 2.7.7.4); adenylyl-sulfate kinase (EC 2.7.1.25). Genes: nodQ (BN13_350012, A0A077M9I4)
  sulfate + ATP + H(+) = adenosine 5'-phosphosulfate + diphosphate [RHEA:18133]
  adenosine 5'-phosphosulfate + ATP = 3'-phosphoadenylyl sulfate + ADP + H(+) [RHEA:24152]
